Pathway: Pyruvate metabolism - Porticoccus sp. Uisw_050_02
KEGG pathway port00620
Organism: Porticoccus sp. Uisw_050_02 (Prokaryotes > Bacteria > other Gammaproteobacteria > Porticoccus)
Genes are placed on KEGG's reference pathway by orthology. The organism may not use every step.
Only part of this genome's gene assignments is listed here.
Class: Metabolism > Carbohydrate metabolism

## Reactions
- Phosphoenolpyruvate => Pyruvate. ATP + Pyruvate <=> ADP + Phosphoenolpyruvate (R00200, EC 2.7.1.40). Catalysed by pyruvate kinase: pyk (ABXT41_06485).
- Acetate <=> Acetyl adenylate. ATP + Acetate <=> Diphosphate + Acetyl adenylate (R00316, EC 6.2.1.1). Catalysed by acetyl-CoA synthetase: acs (ABXT41_05190).
- Acetyl adenylate <=> Acetyl-CoA. Acetyl adenylate + CoA <=> AMP + Acetyl-CoA (R00236, EC 6.2.1.1). Catalysed by acetyl-CoA synthetase: acs.
- Phosphoenolpyruvate => Pyruvate. Nucleoside triphosphate + Pyruvate <=> NDP + Phosphoenolpyruvate (R02320, EC 2.7.1.40). Catalysed by pyruvate kinase: pyk.
